Organism: Drosophila ananassae. Proteins placed by automatic annotation (unreviewed entries).

Member: tetrahydrofolate synthase (EC 6.3.2.17). Genes: Dana\GF21378 (GF21378, B3MRZ7)
  (6S)-5,6,7,8-tetrahydrofolyl-(gamma-L-Glu)(n) + L-glutamate + ATP = (6S)-5,6,7,8-tetrahydrofolyl-(gamma-L-Glu)(n+1) + ADP + phosphate + H(+) [RHEA:10580]

Pathway: tetrahydrofolylpolyglutamate biosynthesis (cofactor biosynthesis) in Drosophila ananassae.
